Organism: Helicobacter mehlei. Proteins placed by automatic annotation (unreviewed entries).

Sub-pathway: 1-deoxy-D-xylulose 5-phosphate from D-glyceraldehyde 3-phosphate and pyruvate
Step 1 of 1: 1-deoxy-D-xylulose-5-phosphate synthase (EC 2.2.1.7). Genes: dxs (FNE76_01520, A0A553V2L1)
  D-glyceraldehyde 3-phosphate + pyruvate + H(+) = 1-deoxy-D-xylulose 5-phosphate + CO2 [RHEA:12605]

Pathway: 1-deoxy-D-xylulose 5-phosphate biosynthesis (metabolic intermediate biosynthesis) in Helicobacter mehlei.
